Organism: Rattus norvegicus (translated from human by orthology)
Modification: phosphorylation
Evidence: text mining, prediction, high-throughput screens or automatic expansion of pathway diagrams; not curated as such by hand; the effect may be indirect

Proteins and sites reported downstream:
- Stat3: Tyr705 [Sparser; PMID 19577286]

Upstream protein: Il21
Protein name: Interleukin-21